# External stimuli response > symbiont > symbiosis signalling pathway > receptor kinase (SymRK/DMI2)

Organism: Lactuca sativa
Source: MapMan bin assignment (PLAZA 5.0)

Genes assigned to this bin (1):
- Lsat_1_v5_gn_4_156320

Identifier: 26.10.1.3
Parent bin: External stimuli response > symbiont > symbiosis signalling pathway
